Pathway: Cytoskeleton in muscle cells - Charadrius vociferus (killdeer)
KEGG pathway cvf04820
Organism: Charadrius vociferus (killdeer) (Eukaryotes > Animals > Birds > other Neoaves)
Genes are placed on KEGG's reference pathway by orthology. The organism may not use every step.
Class: Cellular Processes > Cell motility

Genes
  ITGB8 (104281539): integrin beta-8 [K06591]
  104281582: LOW QUALITY PROTEIN: collagen alpha-4(VI) chain-like [K06238]
  104281583: collagen alpha-6(VI) chain-like [K06238]
  SSPN (104281649): LOW QUALITY PROTEIN: sarcospan [K22194]
  FBLN1 (104281681): fibulin-1 [K17307]
  CSRP2 (104281696): cysteine and glycine-rich protein 2 isoform X1 [K09377]
  CAPZA3 (104281719): LOW QUALITY PROTEIN: F-actin-capping protein subunit alpha-3 [K10364]
  FHL3 (104281816): four and a half LIM domains protein 3 [K24414]
  ITGB4 (104281846): integrin beta-4 [K06525]
  ATP1A1 (104281849): sodium/potassium-transporting ATPase subunit alpha-1 [K01539; EC 7.2.2.13]
  LAMA1 (104281918): LOW QUALITY PROTEIN: laminin subunit alpha-1 [K05637]
  MYH10 (104281939): myosin-10 isoform X1 [K10352]
  104282023: actin, gamma-enteric smooth muscle [K12315]
  LAMA2 (104282115): laminin subunit alpha-2 [K05637]
  MYL2 (104282221): myosin regulatory light chain 2, ventricular/cardiac muscle isoform [K10351]
  DAAM2 (104282378): disheveled-associated activator of morphogenesis 2 [K04512]
  MYL3 (104282417): myosin light chain 3 [K12749]
  OBSCN (104282421): obscurin [K17531; EC 2.7.11.1]
  COL9A1 (104282429): collagen alpha-1(IX) chain [K08131]
  MYOM2 (104282434): myomesin-2 [K24495]
  LMNB2 (104282511): lamin-B2 [K07611]
  TMOD1 (104282533): tropomodulin-1 [K10370]
  104282767: fibrillin-2-like [K23342]
  SNTB1 (104282905): beta-1-syntrophin [K24064]
  DTNA (104282977): dystrobrevin alpha isoform X1 [K26998]
  LMOD1 (104283151): leiomodin-1 [K22030]
  TNNT2 (104283164): LOW QUALITY PROTEIN: troponin T, cardiac muscle [K12045]
  TNNI1 (104283165): troponin I, slow skeletal muscle [K10371]
  CSRP1 (104283166): cysteine and glycine-rich protein 1 isoform X1 [K09377]
  MYBPH (104283181): myosin-binding protein H [K24494]
  SYNE3 (104283362): LOW QUALITY PROTEIN: nesprin-3 [K21761]
  NRAP (104283397): nebulin-related-anchoring protein [K24421]
  FHL1 (104283525): four and a half LIM domains protein 1 isoform X1 [K14365]
  DIAPH2 (104283579): protein diaphanous homolog 2 [K05741]
  MYH9 (104283660): myosin-9 [K10352]
  SUN2 (104283672): SUN domain-containing protein 2 [K19347]
  TRIM63 (104283972): E3 ubiquitin-protein ligase TRIM63 [K10655; EC 2.3.2.27]
  MYOM3 (104283982): myomesin-3 [K24495]
  DCN (104284287): decorin [K04660]
  104284354: myosin-6 [K17751]
  PDLIM5 (104284615): PDZ and LIM domain protein 5 [K19867]
  FHL2 (104284704): four and a half LIM domains protein 2 [K14380]
  FMNL3 (104284826): formin-like protein 3 [K23957]
  MYL7 (104285068): myosin regulatory light chain 2, atrial isoform [K12754]
  THBS1 (104285096): thrombospondin-1 [K16857]
  DMD (104285133): dystrophin [K10366]
  SDC4 (104285135): syndecan-4 [K16338]
  104285149: LOW QUALITY PROTEIN: myosin-7-like [K17751]
  LMOD3 (104285166): leiomodin-3 [K22030]
  LMOD2 (104285236): leiomodin-2 [K22030]
  FMNL1 (104285295): formin-like protein 1 [K23957]
  ITGB3 (104285374): integrin beta-3 [K06493]
  MYL4 (104285387): myosin light chain 4 [K12750]
  FMNL2 (104285561): LOW QUALITY PROTEIN: formin-like protein 2 [K23957]
  NEB (104285566): LOW QUALITY PROTEIN: nebulin [K18267]
  104285576: myosin heavy chain, skeletal muscle, adult-like [K24220]
  SYNE1 (104285591): nesprin-1 [K19326]
  DES (104285663): desmin [K07610]
  104285682: LOW QUALITY PROTEIN: protein diaphanous homolog 3-like [K05745]
  THBS4 (104285787): thrombospondin-4 [K04659]
  COL11A1 (104286206): LOW QUALITY PROTEIN: collagen alpha-1(XI) chain [K19721]
  COL24A1 (104286308): collagen alpha-1(XXIV) chain [K19721]
  SGCZ (104286399): zeta-sarcoglycan [K27062]
  SGCB (104286429): beta-sarcoglycan [K12566]
  104286530: LOW QUALITY PROTEIN: talin-1-like [K06271]
  104286671: myosin-3-like isoform X1 [K24220]
  MYH13 (104286676): myosin-13 [K24220]
  104286677: myosin-3 [K24220]
  SDC1 (104286725): syndecan-1 [K06257]
  COL5A3 (104286738): collagen alpha-3(V) chain [K19721]
  DSP (104286791): desmoplakin [K10381]
  TRIM55 (104286928): tripartite motif-containing protein 55 [K10654]
  DAAM1 (104286940): LOW QUALITY PROTEIN: disheveled-associated activator of morphogenesis 1 [K04512]
  TTN (104286974): LOW QUALITY PROTEIN: titin [K12567; EC 2.7.11.1]
  ITGA4 (104286976): LOW QUALITY PROTEIN: integrin alpha-4 [K06483]
  104287025: tropomyosin beta chain-like [K10374]
  TMOD2 (104287061): tropomodulin-2 isoform X1 [K10370]
  TMOD3 (104287062): tropomodulin-3 [K10370]
  SUN1 (104287149): SUN domain-containing protein 1 [K19347]
  ACTN2 (104287247): alpha-actinin-2 isoform X1 [K21073]
  NID1 (104287257): nidogen-1 [K06826]
  DSG2 (104287301): LOW QUALITY PROTEIN: desmoglein-2 [K07597]
  DSC1 (104287303): desmocollin-1 [K07601]
  SPTBN1 (104287318): spectrin beta chain, non-erythrocytic 1 isoform X1 [K06115]
  FBN1 (104287432): fibrillin-1 [K06825]
  104287449: lamin-L(III)-like [K07611]
  CSRP3 (104287537): cysteine and glycine-rich protein 3 [K09377]
  MYL9 (104287607): myosin regulatory light polypeptide 9 [K12755]
  MYH15 (104287709): myosin-15 isoform X1 [K24220]
  MYH11 (104287837): myosin-11 isoform X1 [K10352]
  MYOM1 (104287907): myomesin-1 [K24495]
  TLN2 (104287954): talin-2 isoform X1 [K06271]
  ACTC1 (104288164): actin, alpha cardiac muscle 1 [K12314]
  PKP2 (104288289): plakophilin-2 [K12642]
  CAPZA2 (104288300): F-actin-capping protein subunit alpha-2 [K10364]
  VIM (104288327): vimentin [K07606]
  NEBL (104288338): nebulette [K25865]
  ITGB5 (104288458): LOW QUALITY PROTEIN: integrin beta-5 [K06588]
  MYBPC1 (104288612): LOW QUALITY PROTEIN: myosin-binding protein C, slow-type [K12557]
  MYL1 (104288722): myosin light chain 1/3, skeletal muscle isoform isoform X1 [K05738]
  COL6A3 (104288731): collagen alpha-3(VI) chain [K06238]
  FN1 (104288739): fibronectin [K05717]
  ANKRD2 (104288828): ankyrin repeat domain-containing protein 2 [K21434]
  COMP (104288970): cartilage oligomeric matrix protein [K04659]
  MYOZ2 (104288995): myozenin-2 isoform X1 [K26050]
  SYNPO2 (104288996): synaptopodin-2 isoform X1 [K24066]
  CAPN3 (104289069): calpain-3 isoform X1 [K08573; EC 3.4.22.54]
  SPTAN1 (104289122): spectrin alpha chain, non-erythrocytic 1 isoform X1 [K06114]
  COL27A1 (104289134): collagen alpha-1(XXVII) chain [K19721]
  TMOD4 (104289205): tropomodulin-4 [K10370]
  ANK2 (104289265): ankyrin-2 [K09255]
  CAPZA1 (104289486): F-actin-capping protein subunit alpha-1 [K10364]
  AMPD1 (104289523): AMP deaminase 1 [K01490; EC 3.5.4.6]
  104289722: cardiac-enriched FHL2-interacting protein [K28413]
  PDLIM1 (104289752): PDZ and LIM domain protein 1 isoform X1 [K23353]
  MYOZ1 (104289758): myozenin-1 isoform X1 [K26050]
  ANKRD1 (104289790): ankyrin repeat domain-containing protein 1 [K21433]
  VCL (104289828): vinculin [K05700]
  ITGA8 (104289931): integrin alpha-8 [K06584]
  ACTB (104290146): actin, cytoplasmic 1 isoform X1 [K05692]
  COL4A5 (104290215): collagen alpha-5(IV) chain [K06237]
  ATP1B4 (104290265): LOW QUALITY PROTEIN: protein ATP1B4 [K01540]
  COL4A6 (104290273): collagen alpha-6(IV) chain [K06237]
  104290396: plectin-like [K10388]
  ENO1 (104290474): alpha-enolase isoform X1 [K01689; EC 4.2.1.11]
  AGRN (104290547): LOW QUALITY PROTEIN: agrin [K06254]
  FBN2 (104290590): fibrillin-2 isoform X1 [K23342]
  LMNB1 (104290596): lamin-B1 [K07611]
  ANK3 (104290685): ankyrin-3 [K09259]
  TMEM43 (104290742): transmembrane protein 43 [K27488]
  FBLN2 (104290766): fibulin-2 [K17307]
  CAPZB (104290810): F-actin-capping protein subunit beta isoform X1 [K10365]
  COL5A2 (104290948): collagen alpha-2(V) chain [K19721]
  ITGAV (104291018): integrin alpha-V [K06487]
  COL3A1 (104291019): collagen alpha-1(III) chain [K19720]
  COL4A4 (104291067): collagen alpha-4(IV) chain [K06237]
  COL4A3 (104291079): collagen alpha-3(IV) chain [K06237]
  ATP1B3 (104291160): sodium/potassium-transporting ATPase subunit beta-3 [K01540]
  XIRP1 (104291262): xin actin-binding repeat-containing protein 1 [K27381]
  104291348: thrombospondin-3b-like [K04659]
  LMNA (104291362): lamin [K12641]
  COL9A2 (104291378): collagen alpha-2(IX) chain [K08131]
  SGCG (104291388): gamma-sarcoglycan [K12564]
  PDLIM4 (104291515): PDZ and LIM domain protein 4 [K23353]
  104291631: junction plakoglobin-like [K10056]
  AMPD3 (104291682): AMP deaminase 3 isoform X1 [K01490; EC 3.5.4.6]
  MYOT (104291828): myotilin [K19875]
  ACTA1 (104291844): actin, alpha skeletal muscle isoform X1 [K10354]
  SYNE2 (104291913): LOW QUALITY PROTEIN: nesprin-2 [K19346]
  104291929: spectrin beta chain, non-erythrocytic 4-like [K06115]
  TNNC1 (104291934): troponin C, slow skeletal and cardiac muscles isoform X1 [K05865]
  COL6A2 (104292070): collagen alpha-2(VI) chain [K06238]
  COL6A1 (104292071): collagen alpha-1(VI) chain [K06238]
  THBS2 (104292131): thrombospondin-2 [K04659]
  ITGA9 (104292205): integrin alpha-9 [K06585]
  TPM3 (104292236): tropomyosin alpha-3 chain isoform X1 [K09290]
  ATP1B1 (104292293): sodium/potassium-transporting ATPase subunit beta-1 [K01540]
  PDLIM3 (104292386): PDZ and LIM domain protein 3 isoform X1 [K23353]
  SDC2 (104292523): syndecan-2 [K16336]
  TNNI2 (104292621): troponin I, fast skeletal muscle [K12043]
  TNNT3 (104292623): troponin T, fast skeletal muscle [K12046]
  ITGA11 (104292671): integrin alpha-11 [K06587]
  MYH7B (104292677): myosin-7B [K24220]
  COL4A2 (104292742): collagen alpha-2(IV) chain [K06237]
  COL4A1 (104292743): collagen alpha-1(IV) chain [K06237]
  ZYX (104292888): zyxin [K06273]
  COL5A1 (104292892): collagen alpha-1(V) chain [K19721]
  ENO2 (104292955): gamma-enolase isoform X1 [K01689; EC 4.2.1.11]
  MYOZ3 (104293124): myozenin-3 [K26050]
  SGCD (104293140): delta-sarcoglycan [K12563]
  AMPD2 (104293473): AMP deaminase 2 [K01490; EC 3.5.4.6]
  SDC3 (104293518): syndecan-3 [K16337]
  LDB3 (104293523): LIM domain-binding protein 3 [K19867]
  PDLIM7 (104293756): PDZ and LIM domain protein 7 isoform X1 [K19867]
  COL9A3 (104293904): collagen alpha-3(IX) chain [K08131]
  TNNC2 (104293965): troponin C, skeletal muscle [K12042]
  FMN2 (104294088): formin-2 [K02184]
  NID2 (104294349): nidogen-2 [K06826]
  MYPN (104294378): myopalladin [K22028]
  ITGA1 (104294571): integrin alpha-1 [K06480]
  ITGA2 (104294596): integrin alpha-2 [K06481]
  LBR (104294657): lamin-B receptor [K19532; EC 1.3.1.70]
  104294708: myosin heavy chain, skeletal muscle, adult-like [K24220]
  104294716: myosin heavy chain, skeletal muscle, adult-like [K24220]
  DAG1 (104294718): dystroglycan [K06265]
  ITGA6 (104294880): integrin alpha-6 [K06485]
  ITGB6 (104294930): integrin beta-6 [K06589]
  ITGB1 (104295369): integrin beta-1 [K05719]
  TPM4 (104295419): tropomyosin alpha-4 chain isoform X1 [K10375]
  COL1A2 (104295581): collagen alpha-2(I) chain [K06236]
  SGCE (104295598): epsilon-sarcoglycan [K27061]
  104295654: myosin heavy chain, skeletal muscle, adult-like [K24220]
  104295656: myosin heavy chain, skeletal muscle, adult-like [K24220]
  104295657: myosin heavy chain, skeletal muscle, adult-like [K24220]
  MYBPC3 (104295850): myosin-binding protein C, cardiac-type [K12568]
  SPTBN5 (104295913): spectrin beta chain, non-erythrocytic 5 [K06115]
  104296025: LOW QUALITY PROTEIN: collagen alpha-1(I) chain-like [K06236]

Related pathways
  ECM-receptor interaction; Motor proteins
